Protoheme biosynthesis in Acanthaster planci

Class: Porphyrin-containing compound metabolism. Proteins placed by automatic annotation (unreviewed entries).

Sub-pathway: protoheme from protoporphyrin-IX
Step 1 of 1: protoporphyrin ferrochelatase (EC 4.98.1.1). Genes: LOC110975917 (A0A8B7XWS8)
  heme b + 2 H(+) = protoporphyrin IX + Fe(2+) [RHEA:22584]
